Pathway: One carbon pool by folate - Scheffersomyces stipitis
KEGG pathway pic00670
Organism: Scheffersomyces stipitis (Eukaryotes > Fungi > Ascomycetes > Pichiomycetes)
Genes are placed on KEGG's reference pathway by orthology. The organism may not use every step.
Class: Metabolism > Metabolism of cofactors and vitamins

## C1-unit interconversion, eukaryotes (module M00141, complete in this genome)
Step 1: Tetrahydrofolate <=> 5,10-Methylenetetrahydrofolate. 5,10-Methylenetetrahydrofolate + Glycine + H2O <=> Tetrahydrofolate + L-Serine (R00945, EC 2.1.2.1). Catalysed by glycine hydroxymethyltransferase: SHM2 (PICST_67292), SHM1 (PICST_78806).
Step 2: 5,10-Methylenetetrahydrofolate <=> 5,10-Methenyltetrahydrofolate. 5,10-Methylenetetrahydrofolate + NADP+ <=> 5,10-Methenyltetrahydrofolate + NADPH (R01220, EC 1.5.1.5). Catalysed by methylenetetrahydrofolate dehydrogenase (NADP+) / methenyltetrahydrofolate cyclohydrolase / formyltetrahydrofolate synthetase: MIS1 (PICST_80013), ADE3 (PICST_88119). Alternatively: 5,10-Methylenetetrahydrofolate + NAD+ <=> 5,10-Methenyltetrahydrofolate + NADH (R01218, EC 1.5.1.15). Catalysed by methylenetetrahydrofolate dehydrogenase (NAD+): PICST_73792.
Step 3: 5,10-Methenyltetrahydrofolate <=> 10-Formyltetrahydrofolate. 5,10-Methenyltetrahydrofolate + H2O <=> 10-Formyltetrahydrofolate + H+ (R01655, EC 3.5.4.9). Catalysed by methylenetetrahydrofolate dehydrogenase (NADP+) / methenyltetrahydrofolate cyclohydrolase / formyltetrahydrofolate synthetase: MIS1, ADE3.
Step 4: 10-Formyltetrahydrofolate <=> Tetrahydrofolate. Tetrahydrofolate + Formate + ATP <=> ADP + Orthophosphate + 10-Formyltetrahydrofolate (R00943, EC 6.3.4.3). Catalysed by methylenetetrahydrofolate dehydrogenase (NADP+) / methenyltetrahydrofolate cyclohydrolase / formyltetrahydrofolate synthetase: MIS1, ADE3.

## Cysteine biosynthesis, homocysteine + serine => cysteine (module M00338, complete in this genome)
Step 1: L-Serine + L-Homocysteine => L-Cystathionine. L-Serine + L-Homocysteine <=> L-Cystathionine + H2O (R01290, EC 4.2.1.22). Catalysed by cystathionine beta-synthase: CYS4 (PICST_77227).
Step 2: L-Cystathionine => L-Cysteine. L-Cystathionine + H2O <=> L-Cysteine + Ammonia + 2-Oxobutanoate (R01001, EC 4.4.1.1). Catalysed by cystathionine gamma-lyase: CYS3 (PICST_77247).

## Methionine degradation (module M00035, partly present)
Step 1: L-Methionine => S-Adenosyl-L-methionine. Orthophosphate + Diphosphate + S-Adenosyl-L-methionine <=> ATP + L-Methionine + H2O (R00177, EC 2.5.1.6). Catalysed by S-adenosylmethionine synthetase: SAM2 (PICST_65158).
Step 2: S-Adenosyl-L-methionine => S-Adenosyl-L-homocysteine. Reaction R04858. No gene is listed for this step.
Step 3: S-Adenosyl-L-homocysteine => L-Homocysteine. S-Adenosyl-L-homocysteine + H2O <=> Adenosine + L-Homocysteine (R00192, EC 3.13.2.1). Catalysed by adenosylhomocysteinase: SAH1 (PICST_76463).
Step 4: L-Serine + L-Homocysteine => L-Cystathionine. Reaction R01290 (CYS4), as in step 1 of module M00338.

## Further reactions
* Tetrahydrofolate <=> 5,10-Methylenetetrahydrofolate. [Protein]-S8-aminomethyldihydrolipoyllysine + Tetrahydrofolate <=> Dihydrolipoylprotein + 5,10-Methylenetetrahydrofolate + Ammonia (R04125, EC 2.1.2.10). Catalysed by glycine cleavage system T protein (aminomethyltransferase): GCV1 (PICST_83560).
* 5,10-Methylenetetrahydrofolate => 5-Methyltetrahydrofolate. 5-Methyltetrahydrofolate + NADP+ <=> 5,10-Methylenetetrahydrofolate + NADPH + H+ (R01224, EC 1.5.1.53). Catalysed by methylenetetrahydrofolate reductase (NADPH): PICST_71674, PICST_83803.
* 5,10-Methylenetetrahydrofolate <=> Dihydrofolate. dUMP + 5,10-Methylenetetrahydrofolate <=> Dihydrofolate + dTMP (R02101, EC 2.1.1.45). Catalysed by thymidylate synthase: TMP1 (PICST_37780).
* Dihydrofolate <=> Tetrahydrofolate. Tetrahydrofolate + NAD+ <=> Dihydrofolate + NADH + H+ (R00936, EC 1.5.1.3). Catalysed by dihydrofolate reductase: DFR1 (PICST_82622).
* Dihydrofolate <=> Tetrahydrofolate. Tetrahydrofolate + NADP+ <=> Dihydrofolate + NADPH + H+ (R00939, EC 1.5.1.3). Catalysed by dihydrofolate reductase: DFR1.
* 5,10-Methenyltetrahydrofolate => Folinic acid. Folinic acid <=> 5,10-Methenyltetrahydrofolate + H2O (R02300, EC 2.1.2.10). Catalysed by glycine cleavage system T protein (aminomethyltransferase): GCV1.
* Folinic acid => 5,10-Methenyltetrahydrofolate. ATP + Folinic acid + H+ <=> ADP + Orthophosphate + 5,10-Methenyltetrahydrofolate (R02301, EC 6.3.3.2). Catalysed by 5-formyltetrahydrofolate cyclo-ligase: FAU1 (PICST_36098).
* 5,10-Methenyltetrahydrofolate => Tetrahydrofolate. 5'-Phosphoribosylglycinamide + 5,10-Methenyltetrahydrofolate + H2O <=> 5'-Phosphoribosyl-N-formylglycinamide + Tetrahydrofolate (R04326, EC 2.1.2.2). Catalysed by phosphoribosylglycinamide formyltransferase: PUR3 (PICST_34864).
* 10-Formyltetrahydrofolate <=> Tetrahydrofolate. 10-Formyltetrahydrofolate + 5'-Phosphoribosylglycinamide <=> Tetrahydrofolate + 5'-Phosphoribosyl-N-formylglycinamide (R04325, EC 2.1.2.2). Catalysed by phosphoribosylglycinamide formyltransferase: PUR3.
* 10-Formyltetrahydrofolate <=> Tetrahydrofolate. 10-Formyltetrahydrofolate + 1-(5'-Phosphoribosyl)-5-amino-4-imidazolecarboxamide <=> Tetrahydrofolate + 1-(5'-Phosphoribosyl)-5-formamido-4-imidazolecarboxamide (R04560, EC 2.1.2.3). Catalysed by phosphoribosylaminoimidazolecarboxamide formyltransferase / IMP cyclohydrolase: PUR92 (PICST_68505).
* L-Homocysteine => L-Methionine. S-Methyl-L-methionine + L-Homocysteine <=> 2 L-Methionine (R11063, EC 2.1.1.10). Catalysed by homocysteine S-methyltransferase: SAM4 (PICST_30270).
* Folate => Tetrahydrofolate. Tetrahydrofolate + 2 NAD+ <=> Folate + 2 NADH + 2 H+ (R00937, EC 1.5.1.3). Catalysed by dihydrofolate reductase: DFR1.
* Folate => Tetrahydrofolate. Tetrahydrofolate + 2 NADP+ <=> Folate + 2 NADPH + 2 H+ (R00940, EC 1.5.1.3). Catalysed by dihydrofolate reductase: DFR1.
* Folate <=> Dihydrofolate. Dihydrofolate + NAD+ <=> Folate + NADH + H+ (R02235, EC 1.5.1.3). Catalysed by dihydrofolate reductase: DFR1.
* Folate <=> Dihydrofolate. Dihydrofolate + NADP+ <=> Folate + NADPH + H+ (R02236, EC 1.5.1.3). Catalysed by dihydrofolate reductase: DFR1.

## Other genes on the map
* GCV2 (PICST_75631): Glycine cleavage system protein [K00281; EC 1.4.4.2]
* LPD1 (PICST_36951): FAD flavoprotein [K00382; EC 1.8.1.4]
* GCV3 (PICST_75530): H-protein subunit of glycine cleavage system [K02437]

## Modules complete in this genome
* C1-unit interconversion, eukaryotes (M00141)
* Cysteine biosynthesis, homocysteine + serine => cysteine (M00338)
* Glycine cleavage system (M00621)
